Pathway: Glutathione metabolism - Alistipes communis
KEGG pathway acou00480
Organism: Alistipes communis (Prokaryotes > Bacteria > Bacteroidota > Alistipes)
The steps and any description are KEGG's general ones. This genome's genes are matched to them by orthology.
Class: Metabolism > Metabolism of other amino acids

[Reactions]
* Cys-Gly => Glycine + L-Cysteine. Cys-Gly + H2O <=> L-Cysteine + Glycine (R00899, EC 3.4.13.-). Catalysed by dipeptidase D: pepD (A5CBH24_19860), A5CBH24_25160.
* R-S-Cysteinylglycine => S-Substituted L-cysteine + Glycine. R-S-Cysteinylglycine + H2O <=> S-Substituted L-cysteine + Glycine (R04951, EC 3.4.13.-). Catalysed by dipeptidase D: pepD, A5CBH24_25160.
